Organism: Mus musculus (translated from human by orthology)
Evidence: text mining, prediction, high-throughput screens or automatic expansion of pathway diagrams; not curated as such by hand

Text-mined or predicted regulation:
- Cebpb (CCAAT/enhancer-binding protein beta) represses transcription of [this gene product] [ExTRI, GEREDB; PMID 15777639]
- Foxo3 (Forkhead box protein O3) induces transcription of [this gene product] [ExTRI; PMID 19933843]
- Gata6 (Transcription factor GATA-6) induces transcription of [this gene product] [ExTRI; PMID 10684977]
- Hif1a (Hypoxia-inducible factor 1-alpha) induces transcription of [this gene product] [ExTRI; PMID 21194482]
- Id2 (DNA-binding protein inhibitor ID-2) induces transcription of [this gene product] [ExTRI; PMID 21194482]
- Id4 (DNA-binding protein inhibitor ID-4) induces transcription of [this gene product] [ExTRI; PMID 21194482]
- Nr5a2 induces transcription of [this gene product] [ExTRI; PMID 24049078]
- Pgr (Progesterone receptor) represses transcription of [this gene product] [GEREDB; PMID 8040677]
- Rfx4 (Transcription factor RFX4) induces transcription of [this gene product] [GEREDB; PMID 11559547]
- Usf1 (Upstream stimulatory factor 1) induces transcription of [this gene product] [ExTRI; PMID 12377807]
- Zbtb17 (Zinc finger and BTB domain-containing protein 17) represses transcription of [this gene product] [GEREDB; PMID 18847501]
- Transcription factors without a cited paper, each regulates transcription of [this gene product]: Batf, Chd2, Ep300, Pax5, Six5, Spi1, Tbp, Yy1 [ENCODE-distal]; Fos, Fosl2, Rara, Rarg [IntAct, DoRothEA confidence D]; Mbd3 [ReMap, DoRothEA confidence D]

Target: Tff1
Identifier: Q08423
Protein name: Trefoil factor 1